A KEGG organism pathway
Organism: Treponema primitia (Prokaryotes > Bacteria > Spirochaetota > Treponema)
Projected from a reference pathway through KEGG orthologs, so not all of it need apply to this organism.

## Reaction sequence 1
1) D-Glucose 1-phosphate => dTDP-glucose. dTTP + D-Glucose 1-phosphate <=> Diphosphate + dTDP-glucose (R02328, EC 2.7.7.24). Catalysed by glucose-1-phosphate thymidylyltransferase: rfbA (TREPR_2382).
2) dTDP-glucose => dTDP-4-oxo-6-deoxy-D-glucose. dTDP-glucose <=> dTDP-4-oxo-6-deoxy-D-glucose + H2O (R06513, EC 4.2.1.46). Catalysed by dTDP-glucose 4,6-dehydratase: rfbB (TREPR_2385).
3) dTDP-4-oxo-6-deoxy-D-glucose <=> dTDP-4-dehydro-beta-L-rhamnose (R06514, EC 5.1.3.13). Catalysed by dTDP-4-dehydrorhamnose 3,5-epimerase: rfbC (TREPR_2383), TREPR_2376.
4) dTDP-4-dehydro-beta-L-rhamnose => dTDP-L-rhamnose. dTDP-L-rhamnose + NADP+ <=> dTDP-4-dehydro-beta-L-rhamnose + NADPH + H+ (R02777, EC 1.1.1.133). Catalysed by dTDP-4-dehydrorhamnose reductase: TREPR_0202, rfbD (TREPR_2384).

## Reaction sequence 2
1) UDP-N-acetyl-alpha-D-glucosamine => UDP-N-acetyl-2-amino-2-deoxy-D-glucuronate. UDP-N-acetyl-alpha-D-glucosamine + 2 NAD+ + H2O <=> UDP-N-acetyl-2-amino-2-deoxy-D-glucuronate + 2 NADH + 2 H+ (R00421, EC 1.1.1.136). Catalysed by UDP-N-acetyl-D-glucosamine/UDP-N-acetyl-D-galactosamine dehydrogenase: TREPR_0345.
2) UDP-N-acetyl-2-amino-2-deoxy-D-glucuronate <=> UDP-N-acetyl-D-galactosaminuronic acid (R08706, EC 5.1.3.45). Catalysed by UDP-N-acetylglucosamine/UDP-N-acetyl-alpha-D-glucosaminouronate 4-epimerase: TREPR_0344.
3) From the substrate of step 1: UDP-N-acetyl-alpha-D-glucosamine <=> UDP-N-acetyl-D-galactosamine (R00418, EC 5.1.3.7). Catalysed by UDP-N-acetylglucosamine/UDP-N-acetyl-alpha-D-glucosaminouronate 4-epimerase: TREPR_0344.
4) UDP-N-acetyl-D-galactosamine => UDP-N-acetyl-D-galactosaminuronic acid. UDP-N-acetyl-D-galactosamine + 2 NAD+ + H2O <=> UDP-N-acetyl-D-galactosaminuronic acid + 2 NADH + 2 H+ (R06894, EC 1.1.1.-). Catalysed by UDP-N-acetyl-D-glucosamine/UDP-N-acetyl-D-galactosamine dehydrogenase: TREPR_0345.

## Reaction sequence 3
1) GDP-mannose => GDP-4-dehydro-6-deoxy-D-mannose. GDP-mannose <=> GDP-4-dehydro-6-deoxy-D-mannose + H2O (R00888, EC 4.2.1.47). Catalysed by GDPmannose 4,6-dehydratase: gmd (TREPR_2387).
2) GDP-4-dehydro-6-deoxy-D-mannose => GDP-L-fucose. GDP-L-fucose + NADP+ <=> GDP-4-dehydro-6-deoxy-D-mannose + NADPH + H+ (R05692, EC 1.1.1.271). Catalysed by GDP-L-fucose synthase: fcl (TREPR_2388).

## Reaction sequence 4 (genes listed for only part of it)
1) D-Glucose 1-phosphate <=> CDP-glucose. CTP + D-Glucose 1-phosphate <=> Diphosphate + CDP-glucose (R00956, EC 2.7.7.33). Catalysed by glucose-1-phosphate cytidylyltransferase: rfbF (TREPR_2373).
2) CDP-glucose => CDP-4-dehydro-6-deoxy-D-glucose. CDP-glucose <=> CDP-4-dehydro-6-deoxy-D-glucose + H2O (R02426, EC 4.2.1.45). Catalysed by CDP-glucose 4,6-dehydratase: rfbG (TREPR_2374).
3) CDP-4-dehydro-6-deoxy-D-glucose => CDP-4-dehydro-3,6-dideoxy-D-glucose. CDP-4-dehydro-3,6-dideoxy-D-glucose + NAD+ + H2O <=> CDP-4-dehydro-6-deoxy-D-glucose + NADH + H+ (R03391, EC 1.17.1.1). Catalysed by CDP-4-dehydro-6-deoxyglucose reductase, E1: TREPR_2375. Alternatively: CDP-4-dehydro-3,6-dideoxy-D-glucose + NADP+ + H2O <=> CDP-4-dehydro-6-deoxy-D-glucose + NADPH + H+ (R03392, EC 1.17.1.1). Catalysed by CDP-4-dehydro-6-deoxyglucose reductase, E1: TREPR_2375.
4) CDP-4-dehydro-3,6-dideoxy-D-glucose => CDP-abequose. Reaction R08711. No gene is listed for this step.

## Further reactions
* UDP-glucose => UDP-glucuronate. UDP-glucose + H2O + 2 NAD+ <=> UDP-glucuronate + 2 NADH + 2 H+ (R00286, EC 1.1.1.22). Catalysed by UDPglucose 6-dehydrogenase: TREPR_2367.
* D-Mannose 1-phosphate <=> GDP-mannose. GTP + D-Mannose 1-phosphate <=> Diphosphate + GDP-mannose (R00885, EC 2.7.7.13). Catalysed by mannose-1-phosphate guanylyltransferase: TREPR_1177.

## Other genes on the map
* TREPR_3739: UDP-glucose 4-epimerase [K01784; EC 5.1.3.2]
* galE (TREPR_0560): UDP-glucose 4-epimerase [K01784; EC 5.1.3.2]
* TREPR_0333: putative NAD-binding domain 4 protein [K01784; EC 5.1.3.2]
* glf (TREPR_2533): UDP-galactopyranose mutase [K01854; EC 5.4.99.9]
* TREPR_2368: UDP-glucuronate 5'-epimerase (UDP-glucuronic acidepimerase) [K08679; EC 5.1.3.6]
* manA (TREPR_1650): mannose-6-phosphate isomerase, class I [K01809; EC 5.3.1.8]

The pathway described above: O-Antigen nucleotide sugar biosynthesis - Treponema primitia
KEGG pathway tpi00541
Class: Metabolism > Glycan biosynthesis and metabolism

## Modules complete in this genome
* dTDP-L-Rha biosynthesis, Glc-1P => dTDP-L-Rha (M00793)
* GDP-L-Fuc biosynthesis, GDP-Man => GDP-L-Fuc (M01016)
* UDP-GalNAcA biosynthesis, UDP-GlcNAc => UDP-GalNAcA (M01036)
